# Photosynthesis > photophosphorylation > photosystem II > assembly

Organism: Elaeis guineensis
Source: MapMan bin assignment (PLAZA 5.0)

Photosynthesis > photophosphorylation > photosystem II > assembly > assembly factor (LPA1) (1):
p5.00_sc00009_p0029

Photosynthesis > photophosphorylation > photosystem II > assembly > assembly factor (Psb29) (2):
p5.00_sc00154_p0020 p5.00_sc00214_p0019

Photosynthesis > photophosphorylation > photosystem II > assembly > assembly factor (Psb32) (2):
- p5.00_sc00067_p0018
- p5.00_sc00067_p0019

Photosynthesis > photophosphorylation > photosystem II > assembly > stabilizing factor (Psb33) (1):
p5.00_sc00045_p0002

Photosynthesis > photophosphorylation > photosystem II > assembly > assembly factor (PAM68) (1):
- p5.00_sc00016_p0045

Photosynthesis > photophosphorylation > photosystem II > assembly > assembly factor (RBD1) (1):
- p5.00_sc00060_p0103

Photosynthesis > photophosphorylation > photosystem II > assembly > chaperone-like assembly factor (SCO2/CYO1) (2):
p5.00_sc00101_p0020, p5.00_sc00011_p0179

Photosynthesis > photophosphorylation > photosystem II > assembly > assembly factor (TerC) (1):
p5.00_sc00121_p0105

Photosynthesis > photophosphorylation > photosystem II > assembly > assembly factor (LTO1) (1):
p5.00_sc00234_p0005

Photosynthesis > photophosphorylation > photosystem II > assembly > psbA-translation activator (HCF173) (1):
p5.00_sc00077_p0001

Photosynthesis > photophosphorylation > photosystem II > assembly > psbJ/psbN-translation activator (LPE1) (1):
p5.00_sc00073_p0010

Photosynthesis > photophosphorylation > photosystem II > assembly > thioredoxin (TRX-M) (5):
p5.00_sc00012_p0161, p5.00_sc00017_p0134, p5.00_sc00045_p0085, p5.00_sc00187_p0013, p5.00_sc00271_p0027

Photosynthesis > photophosphorylation > photosystem II > assembly > LHCII-stabilizing factor  (SEP3) (1):
- p5.00_sc00002_p0150

Photosynthesis > photophosphorylation > photosystem II > assembly > membrane fusion protein (VIPP) (2):
p5.00_sc00006_p0120, p5.00_sc00060_p0089

Photosynthesis > photophosphorylation > photosystem II > assembly > thylakoid biogenesis factor (CPSFL1) (1):
p5.00_sc00367_p0002

Photosynthesis > photophosphorylation > photosystem II > assembly > protein-folding catalyst (FKBP20-2) (1):
- p5.00_sc00023_p0114

Photosynthesis > photophosphorylation > photosystem II > assembly > assembly factor (LPA3) (1):
p5.00_sc00017_p0035

Photosynthesis > photophosphorylation > photosystem II > assembly > assembly factor (HCF106) (2):
p5.00_sc00017_p0203 p5.00_sc00134_p0063

Photosynthesis > photophosphorylation > photosystem II > assembly > assembly factor (HCF136) (1):
p5.00_sc00017_p0084

Photosynthesis > photophosphorylation > photosystem II > assembly > assembly factor (HCF243) (3):
p5.00_sc00001_p0518 p5.00_sc00065_p0040 p5.00_sc00213_p0036

Photosynthesis > photophosphorylation > photosystem II > assembly > HCF244-OHP assembly factor complex (4):
p5.00_sc00028_p0003, p5.00_sc00013_p0232, p5.00_sc00018_p0230, p5.00_sc00069_p0027

Photosynthesis > photophosphorylation > photosystem II > assembly > regulatory protein (Psb27) (1):
- p5.00_sc00204_p0007

Photosynthesis > photophosphorylation > photosystem II > assembly > regulatory protein (Psb28) (1):
- p5.00_sc00185_p0015

Identifier: 1.1.1.3
Parent bin: Photosynthesis > photophosphorylation > photosystem II
Child terms with annotated genes: Photosynthesis > photophosphorylation > photosystem II > assembly > assembly factor (LPA1) (1); Photosynthesis > photophosphorylation > photosystem II > assembly > assembly factor (Psb29) (2); Photosynthesis > photophosphorylation > photosystem II > assembly > assembly factor (Psb32) (2); Photosynthesis > photophosphorylation > photosystem II > assembly > stabilizing factor (Psb33) (1); Photosynthesis > photophosphorylation > photosystem II > assembly > assembly factor (PAM68) (1); Photosynthesis > photophosphorylation > photosystem II > assembly > assembly factor (RBD1) (1); Photosynthesis > photophosphorylation > photosystem II > assembly > chaperone-like assembly factor (SCO2/CYO1) (2); Photosynthesis > photophosphorylation > photosystem II > assembly > assembly factor (TerC) (1); Photosynthesis > photophosphorylation > photosystem II > assembly > assembly factor (LTO1) (1); Photosynthesis > photophosphorylation > photosystem II > assembly > psbA-translation activator (HCF173) (1); Photosynthesis > photophosphorylation > photosystem II > assembly > psbJ/psbN-translation activator (LPE1) (1); Photosynthesis > photophosphorylation > photosystem II > assembly > thioredoxin (TRX-M) (5); Photosynthesis > photophosphorylation > photosystem II > assembly > LHCII-stabilizing factor  (SEP3) (1); Photosynthesis > photophosphorylation > photosystem II > assembly > membrane fusion protein (VIPP) (2); Photosynthesis > photophosphorylation > photosystem II > assembly > thylakoid biogenesis factor (CPSFL1) (1); Photosynthesis > photophosphorylation > photosystem II > assembly > protein-folding catalyst (FKBP20-2) (1); Photosynthesis > photophosphorylation > photosystem II > assembly > assembly factor (LPA3) (1); Photosynthesis > photophosphorylation > photosystem II > assembly > assembly factor (HCF106) (2); Photosynthesis > photophosphorylation > photosystem II > assembly > assembly factor (HCF136) (1); Photosynthesis > photophosphorylation > photosystem II > assembly > assembly factor (HCF243) (3); Photosynthesis > photophosphorylation > photosystem II > assembly > HCF244-OHP assembly factor complex (4); Photosynthesis > photophosphorylation > photosystem II > assembly > regulatory protein (Psb27) (1); Photosynthesis > photophosphorylation > photosystem II > assembly > regulatory protein (Psb28) (1)
